Organism: Manihot esculenta
Source: MapMan bin assignment (MapMan store resource 540)

Genes assigned to this bin (1):
- LOC110613691 (RNA helicase aquarius)

MapMan bin: RNA processing > pre-RNA splicing > spliceosome-associated non-snRNP MOS4-associated complex (MAC) > associated components > component MAC7
Identifier: 16.1.3.2.3
Parent bin: RNA processing > pre-RNA splicing > spliceosome-associated non-snRNP MOS4-associated complex (MAC) > associated components
